Fluorobenzoate degradation - Pseudomonas moorei
KEGG pathway pmor00364
Organism: Pseudomonas moorei (Prokaryotes > Bacteria > other Gammaproteobacteria > Pseudomonas)
Genes are placed on KEGG's reference pathway by orthology. The organism may not use every step.
Class: Metabolism > Xenobiotics biodegradation and metabolism

## Reactions
2-Bromomaleylacetate => 2-Maleylacetate. 2-Bromomaleylacetate + NADH + H+ <=> 2-Maleylacetate + NAD+ + Bromide (R07781, EC 1.3.1.32). Catalysed by maleylacetate reductase: PMm318_A50770.
2-Fluorobenzoate => 2-Fluorocyclohexadiene-cis,cis-1,2-diol-1-carboxylate. 2-Fluorobenzoate + NADH + H+ + Oxygen <=> 2-Fluorocyclohexadiene-cis,cis-1,2-diol-1-carboxylate + NAD+ (R08100, EC 1.14.12.10). Catalysed by benzoate/toluate 1,2-dioxygenase subunit alpha: benA (PMm318_A35220); benzoate/toluate 1,2-dioxygenase subunit beta: benB (PMm318_A35230); benzoate/toluate 1,2-dioxygenase reductase component: benC (PMm318_A35240).
2-Fluorobenzoate => 6-Fluorocyclohexadiene-cis,cis-1,2-diol-1-carboxylate. 2-Fluorobenzoate + NADH + H+ + Oxygen <=> 6-Fluorocyclohexadiene-cis,cis-1,2-diol-1-carboxylate + NAD+ (R08101, EC 1.14.12.10). Catalysed by benzoate/toluate 1,2-dioxygenase subunit alpha: benA; benzoate/toluate 1,2-dioxygenase subunit beta: benB; benzoate/toluate 1,2-dioxygenase reductase component: benC.
3-Fluorocatechol => 2-Fluoro-cis,cis-muconate. 3-Fluorocatechol + Oxygen <=> 2-Fluoro-cis,cis-muconate (R08114, EC 1.13.11.1). Catalysed by catechol 1,2-dioxygenase: catA (PMm318_A33210).
4-Fluorocatechol => 3-Fluoro-cis,cis-muconate. 4-Fluorocatechol + Oxygen <=> 3-Fluoro-cis,cis-muconate (R08115, EC 1.13.11.1). Catalysed by catechol 1,2-dioxygenase: catA.
3-Fluoro-cis,cis-muconate <=> 4-Fluoromuconolactone (R08116, EC 5.5.1.1). Catalysed by muconate cycloisomerase: PMm318_A33190.
3-Fluorobenzoate => 3-Fluorocyclohexadiene-cis,cis-1,2-diol-1-carboxylate. 3-Fluorobenzoate + NADH + Oxygen + H+ <=> 3-Fluorocyclohexadiene-cis,cis-1,2-diol-1-carboxylate + NAD+ (R08108, EC 1.14.12.10). Catalysed by benzoate/toluate 1,2-dioxygenase subunit alpha: benA; benzoate/toluate 1,2-dioxygenase subunit beta: benB; benzoate/toluate 1,2-dioxygenase reductase component: benC.
3-Fluorocyclohexadiene-cis,cis-1,2-diol-1-carboxylate => 3-Fluorocatechol. 3-Fluorocyclohexadiene-cis,cis-1,2-diol-1-carboxylate + NAD+ <=> 3-Fluorocatechol + NADH + CO2 + H+ (R08111, EC 1.3.1.25). Catalysed by dihydroxycyclohexadiene carboxylate dehydrogenase: PMm318_A35250.
3-Fluorobenzoate => 5-Fluorocyclohexadiene-cis,cis-1,2-diol-1-carboxylate. 3-Fluorobenzoate + NADH + H+ + Oxygen <=> 5-Fluorocyclohexadiene-cis,cis-1,2-diol-1-carboxylate + NAD+ (R08109, EC 1.14.12.10). Catalysed by benzoate/toluate 1,2-dioxygenase subunit alpha: benA; benzoate/toluate 1,2-dioxygenase subunit beta: benB; benzoate/toluate 1,2-dioxygenase reductase component: benC.
5-Fluorocyclohexadiene-cis,cis-1,2-diol-1-carboxylate => 4-Fluorocatechol. 5-Fluorocyclohexadiene-cis,cis-1,2-diol-1-carboxylate + NAD+ <=> 4-Fluorocatechol + NADH + CO2 + H+ (R08112, EC 1.3.1.25). Catalysed by dihydroxycyclohexadiene carboxylate dehydrogenase: PMm318_A35250.
4-Fluorobenzoate => 4-Fluorocyclohexadiene-cis,cis-1,2-diol-1-carboxylate. 4-Fluorobenzoate + NADH + H+ + Oxygen <=> 4-Fluorocyclohexadiene-cis,cis-1,2-diol-1-carboxylate + NAD+ (R08110, EC 1.14.12.10). Catalysed by benzoate/toluate 1,2-dioxygenase subunit alpha: benA; benzoate/toluate 1,2-dioxygenase subunit beta: benB; benzoate/toluate 1,2-dioxygenase reductase component: benC.
4-Fluorocyclohexadiene-cis,cis-1,2-diol-1-carboxylate => 4-Fluorocatechol. 4-Fluorocyclohexadiene-cis,cis-1,2-diol-1-carboxylate + NAD+ <=> 4-Fluorocatechol + NADH + CO2 + H+ (R08113, EC 1.3.1.25). Catalysed by dihydroxycyclohexadiene carboxylate dehydrogenase: PMm318_A35250.
